Clusters of the STRING functional association network
Organism: Puccinia graminis f. sp. tritici CRL 75-36-700-3
Each line gives the genes, then the name.

PGTG_04208, PGTG_06403, PGTG_07303, PGTG_10296, PGTG_22323 -> Positive regulation of response to stimulus, and Kyakuja-Dileera-Zisupton transposase
PGTG_02427, PGTG_03479, PGTG_14455, PGTG_14134, PGTG_15163, PGTG_15172, PGTG_17154 -> Organellar large ribosomal subunit
PGTG_04674, PGTG_07718, PGTG_11363, PGTG_12393, PGTG_12410, PGTG_13229, PGTG_18762, PGTG_19178, PGTG_20752, PGTG_21026, PGTG_21794, PGTG_22322 -> Kyakuja-Dileera-Zisupton transposase, and Positive regulation of response to stimulus
PGTG_04674, PGTG_07718, PGTG_18762, PGTG_19178, PGTG_20752 -> Kyakuja-Dileera-Zisupton transposase, and Positive regulation of response to stimulus
PGTG_01440, PGTG_00903, PGTG_02609, PGTG_02247, PGTG_03438, PGTG_03979, PGTG_04131, PGTG_04343, PGTG_05434, PGTG_05089, PGTG_07627, PGTG_08838, PGTG_10853, PGTG_10868, PGTG_10380, PGTG_11644, PGTG_12992, PGTG_14679, PGTG_15634, PGTG_15799, PGTG_18590, PGTG_19147, PGTG_19239, PGTG_19710, PGTG_19865, PGTG_20075, PGTG_20760, PGTG_20887, PGTG_20864, PGTG_20921, PGTG_20949, PGTG_21442, PGTG_22187, PGTG_22477, PGTG_22604 -> Kyakuja-Dileera-Zisupton transposase, and Positive regulation of response to stimulus
PGTG_01440, PGTG_00903, PGTG_02609, PGTG_03438, PGTG_03979, PGTG_04131, PGTG_04343, PGTG_05434, PGTG_05089, PGTG_07627, PGTG_08838, PGTG_10853, PGTG_10868, PGTG_11644, PGTG_12992, PGTG_14679, PGTG_15634, PGTG_19147, PGTG_19239, PGTG_19710, PGTG_20075, PGTG_20887, PGTG_21442, PGTG_22187, PGTG_22477, PGTG_22604 -> Kyakuja-Dileera-Zisupton transposase, and Positive regulation of response to stimulus
PGTG_01440, PGTG_00903, PGTG_03438, PGTG_03979, PGTG_05089, PGTG_07627, PGTG_08838, PGTG_10868, PGTG_11644, PGTG_12992, PGTG_15634, PGTG_19147, PGTG_19239, PGTG_19710, PGTG_20075, PGTG_21442, PGTG_22187, PGTG_22604 -> Positive regulation of response to stimulus, and Kyakuja-Dileera-Zisupton transposase
PGTG_01440, PGTG_00903, PGTG_05089, PGTG_07627, PGTG_08838, PGTG_10868, PGTG_12992, PGTG_19147, PGTG_19239, PGTG_20075, PGTG_21442, PGTG_22604 -> Positive regulation of response to stimulus, and RNA Polymerase II Transcription Termination
PGTG_01440, PGTG_08838, PGTG_12992, PGTG_19147, PGTG_22604 -> RNA Polymerase II Transcription Termination, and Positive regulation of response to stimulus
PGTG_02247, PGTG_10380, PGTG_19865, PGTG_20760, PGTG_20921 -> Positive regulation of response to stimulus
PGTG_11861, PGTG_12104, PGTG_16349, PGTG_20478, PGTG_22678 -> Positive regulation of response to stimulus, and Kyakuja-Dileera-Zisupton transposase
PGTG_00412, PGTG_02757, PGTG_02419, PGTG_03929, PGTG_05043, PGTG_07671, PGTG_11966, PGTG_12234, PGTG_12586, PGTG_16448, PGTG_19301, PGTG_20061, PGTG_21671 -> Mixed, incl. Cell-cell adhesion via plasma-membrane adhesion molecules, and RNA Polymerase II Transcription Termination
PGTG_00412, PGTG_05043, PGTG_07671, PGTG_11966, PGTG_20061 -> Mixed, incl. Cell-cell adhesion via plasma-membrane adhesion molecules, and Pyrimidine salvage
PGTG_02419, PGTG_03929, PGTG_12586, PGTG_16448, PGTG_21671 -> Mixed, incl. RNA Polymerase II Transcription Termination
PGTG_00082, PGTG_00272, PGTG_01326, PGTG_02690, PGTG_02783, PGTG_04023, PGTG_04506, PGTG_04997, PGTG_05500, PGTG_05219, PGTG_06383, PGTG_07366, PGTG_07739, PGTG_08397, PGTG_08465, PGTG_11309, PGTG_11630, PGTG_12407, PGTG_12790, PGTG_14574, PGTG_14145, PGTG_15235, PGTG_16351, PGTG_16982, PGTG_18326, PGTG_19548, PGTG_20328, PGTG_20589, PGTG_21344, PGTG_21843, PGTG_22218, PGTG_22756 -> Mixed, incl. Ribonuclease H superfamily, and Domain of unknown function DUF659
PGTG_00082, PGTG_01326, PGTG_02690, PGTG_04023, PGTG_04506, PGTG_05500, PGTG_05219, PGTG_06383, PGTG_07366, PGTG_07739, PGTG_08465, PGTG_11309, PGTG_11630, PGTG_12407, PGTG_12790, PGTG_14574, PGTG_14145, PGTG_15235, PGTG_16982, PGTG_18326, PGTG_20328, PGTG_20589, PGTG_22218, PGTG_22756 -> Mixed, incl. Ribonuclease H superfamily, and Domain of unknown function DUF659
PGTG_00082, PGTG_01326, PGTG_02690, PGTG_04023, PGTG_04506, PGTG_06383, PGTG_07366, PGTG_07739, PGTG_08465, PGTG_11309, PGTG_12407, PGTG_12790, PGTG_14574, PGTG_18326, PGTG_20328, PGTG_20589, PGTG_22218, PGTG_22756 -> Mixed, incl. Ribonuclease H superfamily, and Domain of unknown function DUF659
PGTG_00082, PGTG_02690, PGTG_04023, PGTG_06383, PGTG_08465, PGTG_11309, PGTG_12407, PGTG_14574, PGTG_18326, PGTG_20328, PGTG_22218, PGTG_22756 -> Mixed, incl. Domain of unknown function DUF659, and Ribonuclease H superfamily
PGTG_02690, PGTG_04023, PGTG_06383, PGTG_18326, PGTG_20328, PGTG_22218 -> Ribonuclease H superfamily, and Positive regulation of response to stimulus
PGTG_02783, PGTG_04997, PGTG_08397, PGTG_16351, PGTG_19548, PGTG_21344 -> Mixed, incl. Peptidase S8, subtilisin, Asp-active site, and Ribonuclease H superfamily
PGTG_01502, PGTG_07947, PGTG_09520, PGTG_15210, PGTG_22603 -> Mixed, incl. MYND finger, and Cell-cell adhesion via plasma-membrane adhesion molecules
PGTG_00032, PGTG_00190, PGTG_00556, PGTG_01424, PGTG_01946, PGTG_00865, PGTG_03337, PGTG_03708, PGTG_03927, PGTG_03928, PGTG_04148, PGTG_04920, PGTG_04697, PGTG_05300, PGTG_06431, PGTG_06380, PGTG_08123, PGTG_07569, PGTG_07656, PGTG_09851, PGTG_10630, PGTG_10235, PGTG_10237, PGTG_10802, PGTG_10923, PGTG_11272, PGTG_13157, PGTG_13577, PGTG_13970, PGTG_14622, PGTG_13765, PGTG_14439, PGTG_14920, PGTG_15746, PGTG_15950, PGTG_16315, PGTG_16019, PGTG_16020, PGTG_17285, PGTG_16397, PGTG_17009, PGTG_17580, PGTG_17499, PGTG_17485, PGTG_18571, PGTG_19238, PGTG_19721, PGTG_19780, PGTG_19823, PGTG_20273, PGTG_20365, PGTG_21436, PGTG_21717, PGTG_21828, PGTG_21897, PGTG_22238, PGTG_22338, PGTG_22591, PGTG_22700 -> Mixed, incl. Choline catabolism, and ANK repeat
PGTG_00032, PGTG_00190, PGTG_00556, PGTG_01424, PGTG_01946, PGTG_00865, PGTG_03708, PGTG_03927, PGTG_03928, PGTG_04148, PGTG_04920, PGTG_04697, PGTG_05300, PGTG_06431, PGTG_06380, PGTG_08123, PGTG_07569, PGTG_09851, PGTG_10630, PGTG_10235, PGTG_10237, PGTG_10802, PGTG_10923, PGTG_11272, PGTG_13157, PGTG_13577, PGTG_13970, PGTG_13765, PGTG_14439, PGTG_14920, PGTG_15950, PGTG_16315, PGTG_16019, PGTG_16020, PGTG_16397, PGTG_17009, PGTG_17580, PGTG_17499, PGTG_17485, PGTG_18571, PGTG_19238, PGTG_19721, PGTG_19780, PGTG_19823, PGTG_20273, PGTG_20365, PGTG_21436, PGTG_21717, PGTG_21897, PGTG_22238, PGTG_22338, PGTG_22591, PGTG_22700 -> Mixed, incl. Choline catabolism, and ANK repeat
PGTG_00032, PGTG_00190, PGTG_00556, PGTG_01424, PGTG_00865, PGTG_03927, PGTG_03928, PGTG_04148, PGTG_04920, PGTG_04697, PGTG_06431, PGTG_06380, PGTG_08123, PGTG_07569, PGTG_09851, PGTG_10235, PGTG_10237, PGTG_10802, PGTG_10923, PGTG_11272, PGTG_13157, PGTG_13577, PGTG_13970, PGTG_13765, PGTG_14439, PGTG_14920, PGTG_15950, PGTG_16315, PGTG_16019, PGTG_16020, PGTG_16397, PGTG_17009, PGTG_17580, PGTG_17499, PGTG_17485, PGTG_18571, PGTG_19238, PGTG_19721, PGTG_19780, PGTG_19823, PGTG_20273, PGTG_20365, PGTG_21717, PGTG_22238, PGTG_22338, PGTG_22591, PGTG_22700 -> Mixed, incl. Choline catabolism, and ANK repeat
PGTG_00032, PGTG_00190, PGTG_00556, PGTG_01424, PGTG_00865, PGTG_03928, PGTG_04148, PGTG_04920, PGTG_04697, PGTG_06431, PGTG_06380, PGTG_07569, PGTG_09851, PGTG_10235, PGTG_10237, PGTG_10802, PGTG_10923, PGTG_13157, PGTG_13577, PGTG_13970, PGTG_14439, PGTG_14920, PGTG_15950, PGTG_16315, PGTG_16019, PGTG_16020, PGTG_16397, PGTG_17009, PGTG_17580, PGTG_17499, PGTG_17485, PGTG_18571, PGTG_19238, PGTG_19721, PGTG_19780, PGTG_19823, PGTG_20273, PGTG_21717, PGTG_22238, PGTG_22338, PGTG_22591 -> Mixed, incl. Choline catabolism, and ANK repeat
PGTG_00190, PGTG_00556, PGTG_01424, PGTG_00865, PGTG_03928, PGTG_04148, PGTG_04920, PGTG_04697, PGTG_09851, PGTG_10235, PGTG_10237, PGTG_10923, PGTG_13157, PGTG_13577, PGTG_13970, PGTG_14439, PGTG_14920, PGTG_16315, PGTG_16019, PGTG_16020, PGTG_17009, PGTG_17580, PGTG_17499, PGTG_17485, PGTG_18571, PGTG_19721, PGTG_19780, PGTG_19823, PGTG_20273, PGTG_22238, PGTG_22338, PGTG_22591 -> Mixed, incl. Choline catabolism, and ANK repeat
PGTG_00190, PGTG_00556, PGTG_01424, PGTG_00865, PGTG_03928, PGTG_04148, PGTG_04697, PGTG_09851, PGTG_10235, PGTG_10237, PGTG_10923, PGTG_13157, PGTG_13577, PGTG_13970, PGTG_14439, PGTG_14920, PGTG_16019, PGTG_16020, PGTG_17499, PGTG_17485, PGTG_19721, PGTG_19780, PGTG_19823, PGTG_20273, PGTG_22238, PGTG_22338, PGTG_22591 -> Mixed, incl. Choline catabolism, and ANK repeat
PGTG_00190, PGTG_00556, PGTG_01424, PGTG_03928, PGTG_04148, PGTG_10237, PGTG_10923, PGTG_13157, PGTG_13577, PGTG_14439, PGTG_14920, PGTG_16019, PGTG_16020, PGTG_17485, PGTG_19721, PGTG_19780, PGTG_19823, PGTG_20273, PGTG_22591 -> Mixed, incl. Choline catabolism, and ANK repeat
PGTG_00190, PGTG_03928, PGTG_10237, PGTG_10923, PGTG_13157, PGTG_13577, PGTG_14439, PGTG_16019, PGTG_16020, PGTG_17485, PGTG_19721, PGTG_19780, PGTG_19823 -> Choline catabolism, and ANK repeat
PGTG_00190, PGTG_13157, PGTG_13577, PGTG_16019, PGTG_16020, PGTG_19780, PGTG_19823 -> Mixed, incl. Choline catabolism, and Fungal specific transcription factor domain
PGTG_00865, PGTG_13970, PGTG_17499, PGTG_22238, PGTG_22338 -> Mixed, incl. GRIP domain, and Protein of unknown function DUF1774, fungi
PGTG_00032, PGTG_10802, PGTG_15950, PGTG_16397, PGTG_21717 -> Cell-extracellular matrix interactions, and Leucine-rich repeat, typical subtype
PGTG_01840, PGTG_00904, PGTG_04255, PGTG_16906, PGTG_22112 -> Golgi Cisternae Pericentriolar Stack Reorganization, and Positive regulation of response to stimulus
PGTG_03822, PGTG_04798, PGTG_07250, PGTG_13363, PGTG_15859, PGTG_19623 -> Vesicle transport protein SFT2, and Wax synthase
PGTG_04024, PGTG_07181, PGTG_08588, PGTG_09606, PGTG_22562 -> Mixed, incl. CTP metabolic process, and Plasma membrane bounded cell projection cytoplasm
PGTG_00017, PGTG_03037, PGTG_03141, PGTG_03686, PGTG_04653, PGTG_05669, PGTG_05767, PGTG_07166, PGTG_08026, PGTG_08352, PGTG_10165, PGTG_14477, PGTG_15662, PGTG_16237, PGTG_16851, PGTG_18813, PGTG_21650 -> Mixed, incl. Sulfate permease family, and Tyrosine phosphatase family
PGTG_00017, PGTG_03037, PGTG_03141, PGTG_03686, PGTG_07166, PGTG_08026, PGTG_08352, PGTG_15662, PGTG_16851, PGTG_18813 -> Mixed, incl. Tyrosine phosphatase family, and Sulfate permease family
PGTG_00017, PGTG_03037, PGTG_03141, PGTG_07166, PGTG_08352 -> Tyrosine phosphatase family, and Sulfate permease family
PGTG_01514, PGTG_10847, PGTG_15090, PGTG_15540, PGTG_15941, PGTG_18725 -> Mixed, incl. Mitochondrial translational termination, and TGS domain
PGTG_00252, PGTG_00280, PGTG_00389, PGTG_00909, PGTG_01333, PGTG_02854, PGTG_02929, PGTG_02045, PGTG_03286, PGTG_03684, PGTG_03777, PGTG_04389, PGTG_04590, PGTG_04622, PGTG_04950, PGTG_04637, PGTG_05647, PGTG_05144, PGTG_06455, PGTG_06944, PGTG_07030, PGTG_07864, PGTG_09991, PGTG_09247, PGTG_09635, PGTG_10826, PGTG_10252, PGTG_11258, PGTG_11259, PGTG_11498, PGTG_11773, PGTG_11125, PGTG_11079, PGTG_12629, PGTG_13417, PGTG_13424, PGTG_17210, PGTG_17020, PGTG_17707, PGTG_17555, PGTG_17785, PGTG_18416, PGTG_18499, PGTG_19122, PGTG_19967, PGTG_20242, PGTG_20388, PGTG_20422, PGTG_20740, PGTG_20741, PGTG_20866, PGTG_20834, PGTG_21079, PGTG_21282, PGTG_21283, PGTG_21468, PGTG_21750, PGTG_22030, PGTG_22094 -> Mixed, incl. NodB homology domain, and Peroxin domain
